L-methionine biosynthesis via de novo pathway in Leptospira borgpetersenii serovar Hardjo-bovis str. JB197

Class: Amino-acid biosynthesis. Proteins placed by automatic annotation (unreviewed entries).

Sub-pathway: L-homoserine from L-aspartate
Step 1 of 3: aspartate kinase (EC 2.7.2.4). Genes: lysC (LBJ_0538, Q04V37)
  L-aspartate + ATP = 4-phospho-L-aspartate + ADP [RHEA:23776]
Step 3 of 3: homoserine dehydrogenase (EC 1.1.1.3). Genes: thrA (LBJ_2852, Q04PB5)
  L-homoserine + NADP(+) = L-aspartate 4-semialdehyde + NADPH + H(+) [RHEA:15761]

Sub-pathway: L-methionine from L-homocysteine (MetH route)
Step 1 of 1: methionine synthase (EC 2.1.1.13). Genes: metH (LBJ_4091, Q04NN4)
  (6S)-5-methyl-5,6,7,8-tetrahydrofolate + L-homocysteine = (6S)-5,6,7,8-tetrahydrofolate + L-methionine [RHEA:11172]

Not placed at a step:
Other members. Genes: asd (LBJ_4255, Q04N89)
